Organism: Lotus japonicus
Source: MapMan bin assignment (MapMan store resource 543)

Genes assigned to this bin (1):
- lotjagi1g1v0668600

MapMan bin: Protein modification > lipidation > glycophosphatidylinositol (GPI) anchor addition > GPI pre-assembly > GPI N-acetylglucosamine transferase complex > component PIG-Q
Identifier: 18.3.4.1.1.5
Parent bin: Protein modification > lipidation > glycophosphatidylinositol (GPI) anchor addition > GPI pre-assembly > GPI N-acetylglucosamine transferase complex
